Protein biosynthesis > aminoacyl-tRNA synthetase activities > leucine-tRNA ligase
Hordeum vulgare, MapMan bin assignment (PLAZA 5.0)

Identifier: 17.2.12
Parent bin: Protein biosynthesis > aminoacyl-tRNA synthetase activities

Genes assigned to this bin (4):
Horvu_MOREX_3H01G042500, Horvu_MOREX_2H01G178300, Horvu_MOREX_3H01G212900, Horvu_MOREX_1H01G354400
